Clusters of the STRING functional association network
Organism: Corchorus olitorius

Prp19 complex, and G10 protein: COLO4_34776, COLO4_30962, COLO4_21720, COLO4_19088, COLO4_17353, COLO4_07507, COLO4_03460
Mixed, incl. G10 protein, and Torus domain: COLO4_34758, COLO4_28617, COLO4_19950, COLO4_11589, COLO4_10520
Mixed, incl. AKT phosphorylates targets in the cytosol, and Proline-rich receptor-like protein kinase PERK1-13-like: COLO4_34870, COLO4_23557, COLO4_18398, COLO4_07848, COLO4_07072
Prp19 complex, and Regulation of apoptotic process: COLO4_33419, COLO4_15958, COLO4_15470, COLO4_07530, COLO4_06952
Cyclophilin-type peptidyl-prolyl cis-trans isomerase, cyclophilin A-like, and PWI domain superfamily: COLO4_29671, COLO4_18578, COLO4_12573, COLO4_12167, COLO4_11575
Mixed, incl. Bud13, and DEAD-box helicase, OB fold: COLO4_35853, COLO4_33038, COLO4_32691, COLO4_31733, COLO4_31193, COLO4_28616, COLO4_22215, COLO4_21097, COLO4_20208, COLO4_19679, COLO4_19142, COLO4_18608, COLO4_13527, COLO4_09623
Mixed, incl. Bud13, and MIF4G-like, type 3: COLO4_33038, COLO4_31193, COLO4_21097, COLO4_20208, COLO4_19679, COLO4_19142, COLO4_09623
Helicase associated domain (HA2)  Add an annotation, and Helicase conserved C-terminal domain: COLO4_29885, COLO4_29549, COLO4_29548, COLO4_20819, COLO4_04583
Mixed, incl. Negative regulation of transferase activity, and Protein FAM32A: COLO4_32597, COLO4_31358, COLO4_31159, COLO4_27299, COLO4_23096, COLO4_22657, COLO4_22131, COLO4_20699, COLO4_18611, COLO4_17488, COLO4_17257, COLO4_11860, COLO4_09072, COLO4_08388, COLO4_06292, COLO4_00282
Mixed, incl. Telomere length and silencing protein 1-like, and Protein FAM32A: COLO4_32597, COLO4_31358, COLO4_31159, COLO4_23096, COLO4_22131, COLO4_20699, COLO4_18611, COLO4_17257, COLO4_09072, COLO4_00282
Protein FAM32A, and Nucleolar chromatin: COLO4_32597, COLO4_31159, COLO4_22131, COLO4_18611, COLO4_09072
Mixed, incl. SDE2-like, C-terminal domain, and STING mediated induction of host immune responses: COLO4_27299, COLO4_22657, COLO4_17488, COLO4_11860, COLO4_06292
U2-type post-mRNA release spliceosomal complex, and Intron Large complex component GCFC2-like: COLO4_36471, COLO4_33615, COLO4_33051, COLO4_32217, COLO4_32069, COLO4_31201, COLO4_29085, COLO4_24085, COLO4_24086, COLO4_24093, COLO4_09043, COLO4_08066, COLO4_05485
GABA synthesis, release, reuptake and degradation, and U2-type post-mRNA release spliceosomal complex: COLO4_36471, COLO4_33615, COLO4_33051, COLO4_29085, COLO4_24085, COLO4_24086, COLO4_05485
PAN-like domain, and Malectin domain: COLO4_34917, COLO4_29126, COLO4_22837, COLO4_14742, COLO4_11495
pre-mRNA 3-splice site binding, and RNA Polymerase II Transcription Termination: COLO4_37303, COLO4_33347, COLO4_32838, COLO4_31499, COLO4_29620, COLO4_29433, COLO4_27278, COLO4_26538, COLO4_24953, COLO4_23354, COLO4_23353, COLO4_23352, COLO4_22855, COLO4_22790, COLO4_22760, COLO4_22556, COLO4_22282, COLO4_22095, COLO4_21573, COLO4_21002, COLO4_19287, COLO4_19285, COLO4_17893, COLO4_17145, COLO4_16878, COLO4_16880, COLO4_15932, COLO4_14363, COLO4_14256, COLO4_10528, COLO4_09857, COLO4_09431, COLO4_08772, COLO4_07633, COLO4_06248, COLO4_06085, COLO4_05801, COLO4_05573, COLO4_05373, COLO4_05147, COLO4_00170
pre-mRNA 3-splice site binding, and RNA Polymerase II Transcription Termination: COLO4_37303, COLO4_32838, COLO4_31499, COLO4_29620, COLO4_29433, COLO4_27278, COLO4_24953, COLO4_23354, COLO4_23353, COLO4_23352, COLO4_22855, COLO4_22790, COLO4_22760, COLO4_22282, COLO4_22095, COLO4_21573, COLO4_21002, COLO4_19287, COLO4_19285, COLO4_17893, COLO4_17145, COLO4_16878, COLO4_16880, COLO4_15932, COLO4_14363, COLO4_14256, COLO4_10528, COLO4_09857, COLO4_09431, COLO4_08772, COLO4_06248, COLO4_06085, COLO4_05801, COLO4_05147, COLO4_00170
pre-mRNA 3-splice site binding, and RNA Polymerase II Transcription Termination: COLO4_37303, COLO4_32838, COLO4_29620, COLO4_29433, COLO4_27278, COLO4_24953, COLO4_23353, COLO4_23352, COLO4_22790, COLO4_22282, COLO4_22095, COLO4_21573, COLO4_21002, COLO4_19287, COLO4_19285, COLO4_17145, COLO4_15932, COLO4_14363, COLO4_14256, COLO4_10528, COLO4_08772, COLO4_06248, COLO4_06085, COLO4_05801, COLO4_05147, COLO4_00170
pre-mRNA 3-splice site binding, and Nuclear speck: COLO4_32838, COLO4_29620, COLO4_29433, COLO4_24953, COLO4_23353, COLO4_23352, COLO4_22790, COLO4_22282, COLO4_22095, COLO4_19287, COLO4_19285, COLO4_17145, COLO4_15932, COLO4_14256, COLO4_10528, COLO4_08772, COLO4_06248, COLO4_06085, COLO4_05801
pre-mRNA 3-splice site binding, and RNA Polymerase II Transcription Termination: COLO4_32838, COLO4_29620, COLO4_23352, COLO4_22790, COLO4_22282, COLO4_19287, COLO4_19285, COLO4_17145, COLO4_15932, COLO4_06248, COLO4_06085
U2AF complex: COLO4_22790, COLO4_19287, COLO4_19285, COLO4_17145, COLO4_15932, COLO4_06085
Aluminium induced protein , and RNA Polymerase II Transcription Termination: COLO4_32838, COLO4_29620, COLO4_23352, COLO4_22282, COLO4_06248
Nuclear dicing body, and Nuclear speck: COLO4_29433, COLO4_24953, COLO4_23353, COLO4_22095, COLO4_14256, COLO4_10528, COLO4_08772, COLO4_05801
Mixed, incl. Poly(A) polymerase, RNA-binding domain, and Positive regulation of RNA splicing: COLO4_37303, COLO4_27278, COLO4_21573, COLO4_21002, COLO4_14363, COLO4_05147, COLO4_00170
Mixed, incl. Biosynthesis of various secondary metabolites - part 2, and F-box protein EID1-like: COLO4_31499, COLO4_23354, COLO4_22760, COLO4_17893, COLO4_16878, COLO4_16880, COLO4_09857
Mixed, incl. Transcription export complex, and Nuclear cap binding complex: COLO4_36487, COLO4_32267, COLO4_27513, COLO4_27080, COLO4_26520, COLO4_21028, COLO4_19610, COLO4_18840, COLO4_18844, COLO4_18482, COLO4_18470, COLO4_18368, COLO4_18173, COLO4_18047, COLO4_15239, COLO4_14969, COLO4_10302, COLO4_06656, COLO4_06638, COLO4_05773, COLO4_04150, COLO4_04151
Transcription export complex, and THO complex subunit 6: COLO4_32267, COLO4_27080, COLO4_26520, COLO4_19610, COLO4_18840, COLO4_18844, COLO4_18482, COLO4_18470, COLO4_18173, COLO4_15239, COLO4_14969, COLO4_10302, COLO4_06656, COLO4_06638, COLO4_04150, COLO4_04151
Transcription export complex, and THO complex subunit 6: COLO4_32267, COLO4_27080, COLO4_26520, COLO4_18844, COLO4_18482, COLO4_18470, COLO4_15239, COLO4_06656, COLO4_06638, COLO4_04151
Transcription export complex: COLO4_27080, COLO4_26520, COLO4_18482, COLO4_15239, COLO4_06638
Mixed, incl. Transcription export complex, and THO complex subunit 6: COLO4_19610, COLO4_18840, COLO4_18173, COLO4_14969, COLO4_10302, COLO4_04150
Nuclear-transcribed mRNA catabolic process, nonsense-mediated decay, and Sin3 associated polypeptide p18: COLO4_37539, COLO4_32762, COLO4_31452, COLO4_30473, COLO4_23799, COLO4_23765, COLO4_19748, COLO4_17895, COLO4_17901, COLO4_17710, COLO4_17123, COLO4_17034, COLO4_14838, COLO4_14773, COLO4_12656, COLO4_12397, COLO4_11404, COLO4_11045, COLO4_08997, COLO4_05419
Nuclear-transcribed mRNA catabolic process, nonsense-mediated decay: COLO4_37539, COLO4_32762, COLO4_31452, COLO4_30473, COLO4_23765, COLO4_17895, COLO4_17710, COLO4_17123, COLO4_17034, COLO4_12397, COLO4_08997, COLO4_05419
Exon-exon junction complex, and UPF3 domain: COLO4_37539, COLO4_23765, COLO4_17710, COLO4_17123, COLO4_12397, COLO4_08997
Mixed, incl. Mago nashi protein, and Sin3 associated polypeptide p18: COLO4_23799, COLO4_19748, COLO4_17901, COLO4_14838, COLO4_14773, COLO4_11404, COLO4_11045
RNA recognition motif, and K Homology domain, type 1: COLO4_38338, COLO4_38260, COLO4_35360, COLO4_34973, COLO4_34822, COLO4_34823, COLO4_34495, COLO4_34007, COLO4_31909, COLO4_31755, COLO4_31185, COLO4_31040, COLO4_30791, COLO4_29717, COLO4_29667, COLO4_29541, COLO4_28457, COLO4_26458, COLO4_26134, COLO4_25937, COLO4_24888, COLO4_22500, COLO4_21934, COLO4_21897, COLO4_21663, COLO4_20412, COLO4_19856, COLO4_19251, COLO4_19090, COLO4_18615, COLO4_18461, COLO4_18349, COLO4_18063, COLO4_17301, COLO4_17006, COLO4_16614, COLO4_15969, COLO4_14854, COLO4_14173, COLO4_12374, COLO4_12046, COLO4_11423, COLO4_10326, COLO4_10328, COLO4_09651, COLO4_09539, COLO4_07735, COLO4_07595, COLO4_07096, COLO4_07097, COLO4_06855, COLO4_06212, COLO4_05421, COLO4_04340, COLO4_03736, COLO4_03566, COLO4_00395
Mixed, incl. K Homology domain, type 1, and Cold shock domain: COLO4_38338, COLO4_38260, COLO4_35360, COLO4_34822, COLO4_34823, COLO4_31755, COLO4_31040, COLO4_29717, COLO4_26458, COLO4_26134, COLO4_25937, COLO4_21934, COLO4_21897, COLO4_21663, COLO4_20412, COLO4_18615, COLO4_18349, COLO4_18063, COLO4_17301, COLO4_16614, COLO4_14173, COLO4_12374, COLO4_10326, COLO4_10328, COLO4_09539, COLO4_07096, COLO4_07097, COLO4_05421, COLO4_03736, COLO4_03566, COLO4_00395
Mixed, incl. K Homology domain, type 1, and Cold shock domain: COLO4_38338, COLO4_38260, COLO4_35360, COLO4_34822, COLO4_34823, COLO4_29717, COLO4_26134, COLO4_21934, COLO4_21897, COLO4_21663, COLO4_20412, COLO4_18615, COLO4_18349, COLO4_17301, COLO4_16614, COLO4_14173, COLO4_12374, COLO4_10326, COLO4_10328, COLO4_07096, COLO4_07097, COLO4_05421, COLO4_03736, COLO4_03566, COLO4_00395
Mixed, incl. Cold shock domain, and PTBP1-like, RNA recognition motif 2: COLO4_38338, COLO4_38260, COLO4_35360, COLO4_34822, COLO4_34823, COLO4_29717, COLO4_26134, COLO4_21934, COLO4_21897, COLO4_21663, COLO4_20412, COLO4_18615, COLO4_17301, COLO4_16614, COLO4_14173, COLO4_12374, COLO4_10326, COLO4_10328, COLO4_05421, COLO4_03566
Mixed, incl. Cold shock domain, and Zinc finger domain: COLO4_38338, COLO4_34822, COLO4_34823, COLO4_29717, COLO4_26134, COLO4_21934, COLO4_21897, COLO4_20412, COLO4_17301, COLO4_16614, COLO4_14173, COLO4_12374, COLO4_10326, COLO4_05421, COLO4_03566
Mixed, incl. Cold shock domain, and PTBP1-like, RNA recognition motif 2: COLO4_38338, COLO4_34822, COLO4_34823, COLO4_29717, COLO4_21897, COLO4_20412, COLO4_12374, COLO4_10326, COLO4_05421, COLO4_03566
